Organism: Amborella trichopoda
Source: MapMan bin assignment (PLAZA 5.0)

Genes assigned to this bin (1):
- ATR0827G138

MapMan bin: Chromatin organisation > chromatin structure > structure modulation > regulatory factor (DEK)
Identifier: 12.1.4.1
Parent bin: Chromatin organisation > chromatin structure > structure modulation
